Organism: Romboutsia ilealis. Proteins placed by automatic annotation (unreviewed entries).

Sub-pathway: phosphatidylglycerol from CDP-diacylglycerol
Step 1 of 2: CDP-diacylglycerol--glycerol-3-phosphate 1-phosphatidyltransferase (EC 2.7.8.5). Genes: CRIB_1792 (A0A1V1I2Q6)
  a CDP-1,2-diacyl-sn-glycerol + sn-glycerol 3-phosphate = a 1,2-diacyl-sn-glycero-3-phospho-(1'-sn-glycero-3'-phosphate) + CMP + H(+) [RHEA:12593]

Pathway: phosphatidylglycerol biosynthesis (phospholipid metabolism) in Romboutsia ilealis.
